Organism: Streptococcus periodonticum. Proteins placed by automatic annotation (unreviewed entries).

Sub-pathway: UDP from UMP (UMPK route)
Step 1 of 1: UMP kinase (EC 2.7.4.22). Genes: pyrH (EHW89_02595, A0A3Q9F2Z3)
  UMP + ATP = UDP + ADP [RHEA:24400]

Sub-pathway: CTP from UDP
Step 2 of 2: CTP synthase (glutamine hydrolyzing) (EC 6.3.4.2). Genes: pyrG (EHW89_07330, A0A3S9MSV8)
  UTP + L-glutamine + ATP + H2O = CTP + L-glutamate + ADP + phosphate + 2 H(+) [RHEA:26426]
  UTP + NH4(+) + ATP = CTP + ADP + phosphate + 2 H(+) [RHEA:16597]
  L-glutamine + H2O = L-glutamate + NH4(+) [RHEA:15889]

Pathway: CTP biosynthesis via de novo pathway (pyrimidine metabolism) in Streptococcus periodonticum.
